# RNA polymerase - Artibeus jamaicensis (Jamaican fruit-eating bat)
KEGG pathway ajm03020
Organism: Artibeus jamaicensis (Jamaican fruit-eating bat) (Eukaryotes > Animals > Mammals > Chiroptera)
Projected from a reference pathway through KEGG orthologs, so not all of it need apply to this organism.
Class: Genetic Information Processing > Transcription

Genes:
  POLR1A (119059860): DNA-directed RNA polymerase I subunit RPA1 [K02999; EC 2.7.7.6]
  POLR1H (119065161): DNA-directed RNA polymerase I subunit RPA12 [K03000]
  POLR1B (119042475): DNA-directed RNA polymerase I subunit RPA2 [K03002; EC 2.7.7.6]
  POLR1F (119062854): DNA-directed RNA polymerase I subunit RPA43 [K03004]
  POLR1E (119063010): DNA-directed RNA polymerase I subunit RPA49 [K03005]
  POLR2A (119037141): DNA-directed RNA polymerase II subunit RPB1 isoform X1 [K03006; EC 2.7.7.6]
  POLR2L (119062201): DNA-directed RNA polymerases I, II, and III subunit RPABC5 [K03007]
  POLR2J (119044707): DNA-directed RNA polymerase II subunit RPB11-a [K03008]
  POLR2K (119038582): DNA-directed RNA polymerases I, II, and III subunit RPABC4 [K03009]
  POLR2B (119061649): DNA-directed RNA polymerase II subunit RPB2 [K03010; EC 2.7.7.6]
  POLR2C (119046418): DNA-directed RNA polymerase II subunit RPB3 [K03011]
  POLR2D (119034551): DNA-directed RNA polymerase II subunit RPB4 [K03012]
  POLR2E (119044586): DNA-directed RNA polymerases I, II, and III subunit RPABC1 [K03013]
  119052728: DNA-directed RNA polymerases II and IV subunit 5A-like [K03013]
  POLR2F (119060467): DNA-directed RNA polymerases I, II, and III subunit RPABC2 isoform X1 [K03014]
  119035370: DNA-directed RNA polymerase II subunit RPB7 [K03015]
  POLR2G (119045488): DNA-directed RNA polymerase II subunit RPB7 isoform X1 [K03015]
  POLR2H (119056451): DNA-directed RNA polymerases I, II, and III subunit RPABC3 [K03016]
  POLR2I (119038627): DNA-directed RNA polymerase II subunit RPB9 [K03017]
  POLR2I (128627809): DNA-directed RNA polymerase II subunit RPB9 [K03017]
  POLR3A (119038100): DNA-directed RNA polymerase III subunit RPC1 [K03018; EC 2.7.7.6]
  POLR3K (119058227): DNA-directed RNA polymerase III subunit RPC11 [K03019]
  119064937: DNA-directed RNA polymerases I and III subunit RPAC2 [K03020]
  POLR3B (119060368): DNA-directed RNA polymerase III subunit RPC2 [K03021; EC 2.7.7.6]
  POLR3H (119060416): DNA-directed RNA polymerase III subunit RPC8 [K03022]
  POLR3C (119049417): DNA-directed RNA polymerase III subunit RPC3 [K03023]
  POLR3GL (119049412): DNA-directed RNA polymerase III subunit RPC7 [K03024]
  POLR3G (119059791): DNA-directed RNA polymerase III subunit RPC7 [K03024]
  POLR3F (119060091): DNA-directed RNA polymerase III subunit RPC6 [K03025]
  POLR3D (119054761): DNA-directed RNA polymerase III subunit RPC4 [K03026]
  POLR1C (119055870): DNA-directed RNA polymerases I and III subunit RPAC1 [K03027]
  POLR3E (119046249): DNA-directed RNA polymerase III subunit RPC5 [K14721]
  POLR2M (119053448): DNA-directed RNA polymerase II subunit GRINL1A [K21987]
  CRCP (119042026): DNA-directed RNA polymerase III subunit RPC9 [K25304]
  POLR1G (119051335): DNA-directed RNA polymerase I subunit RPA34 [K25436]
